Pathway: Pentose phosphate pathway - Lachnoanaerobaculum umeaense
KEGG pathway lua00030
Organism: Lachnoanaerobaculum umeaense (Prokaryotes > Bacteria > Clostridia > Lachnoanaerobaculum)
Derived from the reference map by orthology, which does not show that the pathway is active here.
Class: Metabolism > Carbohydrate metabolism

The pentose phosphate pathway is a process of glucose turnover that produces NADPH as reducing equivalents and pentoses as essential parts of nucleotides. There are two different phases in the pathway. One is irreversible oxidative phase in which glucose-6P is converted to ribulose-5P by oxidative decarboxylation, and NADPH is generated. The other is reversible non-oxidative phase in which phosphorylated sugars are interconverted to generate xylulose-5P, ribulose-5P, and ribose-5P. Phosphoribosyl pyrophosphate (PRPP) formed from ribose-5P is an activated compound used in the biosynthesis of histidine and purine/pyrimidine nucleotides. This pathway map also shows the Entner-Doudoroff pathway where 6-P-gluconate is dehydrated and then cleaved into pyruvate and glyceraldehyde-3P.

Pentose phosphate pathway, non-oxidative phase, fructose-6P => ribose-5P (module M00007, complete in this genome):
1) D-Fructose 6-phosphate + D-Glyceraldehyde 3-phosphate <=> D-Erythrose 4-phosphate + D-Xylulose 5-phosphate (R01067, EC 2.2.1.1). Catalysed by transketolase: tkt (D4A81_07695).
2) D-Erythrose 4-phosphate + D-Fructose 6-phosphate <=> Sedoheptulose 7-phosphate + D-Glyceraldehyde 3-phosphate. Sedoheptulose 7-phosphate + D-Glyceraldehyde 3-phosphate <=> D-Erythrose 4-phosphate + D-Fructose 6-phosphate (R08575, EC 2.2.1.2). Catalysed by transaldolase: fsa (D4A81_07705).
3) Sedoheptulose 7-phosphate + D-Glyceraldehyde 3-phosphate <=> D-Ribose 5-phosphate + D-Xylulose 5-phosphate (R01641, EC 2.2.1.1). Catalysed by transketolase: tkt.
4) D-Xylulose 5-phosphate <=> D-Ribulose 5-phosphate. D-Ribulose 5-phosphate <=> D-Xylulose 5-phosphate (R01529, EC 5.1.3.1). Catalysed by ribulose-phosphate 3-epimerase: rpe (D4A81_03855).
5) D-Ribulose 5-phosphate <=> D-Ribose 5-phosphate. D-Ribose 5-phosphate <=> D-Ribulose 5-phosphate (R01056, EC 5.3.1.6). Catalysed by ribose 5-phosphate isomerase B: rpiB (D4A81_02020).

Pentose phosphate pathway (Pentose phosphate cycle) (module M00004, partly present):
1) beta-D-Glucose 6-phosphate => D-Glucono-1,5-lactone 6-phosphate. Reaction R02736 or R10907. No gene is listed for this step.
2) D-Glucono-1,5-lactone 6-phosphate => 6-Phospho-D-gluconate. D-Glucono-1,5-lactone 6-phosphate + H2O <=> 6-Phospho-D-gluconate (R02035, EC 3.1.1.31). Catalysed by 6-phosphogluconolactonase: D4A81_02885.
3) 6-Phospho-D-gluconate => D-Ribulose 5-phosphate. Reaction R01528 or R10221. No gene is listed for this step.
4) D-Ribulose 5-phosphate <=> D-Xylulose 5-phosphate. Reaction R01529 (rpe), as in step 4 of module M00007.
5) From the product of step 3: D-Ribulose 5-phosphate <=> D-Ribose 5-phosphate. Reaction R01056 (rpiB), as in step 5 of module M00007.
6) D-Ribose 5-phosphate + D-Xylulose 5-phosphate <=> Sedoheptulose 7-phosphate + D-Glyceraldehyde 3-phosphate. Reaction R01641 (tkt), as in step 3 of module M00007.
7) Sedoheptulose 7-phosphate + D-Glyceraldehyde 3-phosphate <=> D-Erythrose 4-phosphate + D-Fructose 6-phosphate. Reaction R08575 (fsa), as in step 2 of module M00007.
8) D-Erythrose 4-phosphate + D-Xylulose 5-phosphate <=> D-Fructose 6-phosphate + D-Glyceraldehyde 3-phosphate. Reaction R01067 (tkt), as in step 1 of module M00007.
9) D-Fructose 6-phosphate <=> alpha-D-Glucose 6-phosphate. alpha-D-Glucose 6-phosphate <=> D-Fructose 6-phosphate (R13199, EC 5.3.1.9). Catalysed by glucose-6-phosphate isomerase: D4A81_00970.
10) alpha-D-Glucose 6-phosphate <=> beta-D-Glucose 6-phosphate (R02739, EC 5.3.1.9). Catalysed by glucose-6-phosphate isomerase: D4A81_00970.

Formaldehyde assimilation, ribulose monophosphate pathway (module M00345, partly present):
1) D-Ribulose 5-phosphate + Formaldehyde <=> D-arabino-Hex-3-ulose 6-phosphate. Reaction R05338. No gene is listed for this step.
2) D-arabino-Hex-3-ulose 6-phosphate <=> D-Fructose 6-phosphate. Reaction R05339. No gene is listed for this step.
3) D-Fructose 6-phosphate => D-Fructose 1,6-bisphosphate. ATP + D-Fructose 6-phosphate <=> ADP + D-Fructose 1,6-bisphosphate (R00756, EC 2.7.1.11). Catalysed by 6-phosphofructokinase 1: pfkA (D4A81_13000); ATP-dependent phosphofructokinase / diphosphate-dependent phosphofructokinase: D4A81_00640, D4A81_08145.
4) D-Fructose 1,6-bisphosphate <=> D-Glyceraldehyde 3-phosphate. D-Fructose 1,6-bisphosphate <=> Glycerone phosphate + D-Glyceraldehyde 3-phosphate (R01068, EC 4.1.2.13). Catalysed by fructose-bisphosphate aldolase, class II: fba (D4A81_05460), D4A81_11570, D4A81_12735.

Further reactions:
2-Dehydro-3-deoxy-6-phospho-D-gluconate <=> D-Glyceraldehyde 3-phosphate + Pyruvate (R05605, EC 4.1.2.14). Catalysed by 2-dehydro-3-deoxyphosphogluconate aldolase / (4S)-4-hydroxy-2-oxoglutarate aldolase: eda (D4A81_10770).
D-Ribose 5-phosphate <=> 5-Phospho-alpha-D-ribose 1-diphosphate. ATP + D-Ribose 5-phosphate <=> AMP + 5-Phospho-alpha-D-ribose 1-diphosphate (R01049, EC 2.7.6.1). Catalysed by ribose-phosphate pyrophosphokinase: D4A81_03110, D4A81_07425.
2-Dehydro-3-deoxy-D-gluconate => 2-Dehydro-3-deoxy-6-phospho-D-gluconate. ATP + 2-Dehydro-3-deoxy-D-gluconate <=> ADP + 2-Dehydro-3-deoxy-6-phospho-D-gluconate (R01541, EC 2.7.1.45). Catalysed by 2-dehydro-3-deoxygluconokinase: D4A81_07790, D4A81_10765.
D-Fructose 6-phosphate <=> D-Fructose 1,6-bisphosphate. Diphosphate + D-Fructose 6-phosphate <=> Orthophosphate + D-Fructose 1,6-bisphosphate (R00764, EC 2.7.1.90). Catalysed by ATP-dependent phosphofructokinase / diphosphate-dependent phosphofructokinase: D4A81_00640, D4A81_08145.
D-Fructose 1,6-bisphosphate => D-Fructose 6-phosphate. D-Fructose 1,6-bisphosphate + H2O <=> D-Fructose 6-phosphate + Orthophosphate (R00762, EC 3.1.3.11). Catalysed by fructose-1,6-bisphosphatase III: D4A81_05515.
alpha-D-Glucose 6-phosphate <=> beta-D-Fructose 6-phosphate (R02740, EC 5.3.1.9). Catalysed by glucose-6-phosphate isomerase: D4A81_00970.
D-Ribose <=> D-Ribose 5-phosphate. ATP + D-Ribose <=> ADP + D-Ribose 5-phosphate (R01051, EC 2.7.1.15). Catalysed by ribokinase: D4A81_01020.
alpha-D-Ribose 1-phosphate <=> D-Ribose 5-phosphate (R01057, EC 5.4.2.2, 5.4.2.7). Catalysed by phosphoglucomutase: D4A81_04015; phosphopentomutase: D4A81_07610.
2-Deoxy-D-ribose 1-phosphate <=> 2-Deoxy-D-ribose 5-phosphate (R02749, EC 5.4.2.7). Catalysed by phosphopentomutase: D4A81_07610.
2-Deoxy-D-ribose 5-phosphate <=> D-Glyceraldehyde 3-phosphate. 2-Deoxy-D-ribose 5-phosphate <=> D-Glyceraldehyde 3-phosphate + Acetaldehyde (R01066, EC 4.1.2.4). Catalysed by deoxyribose-phosphate aldolase: deoC (D4A81_07620).
Deoxyribose <=> 2-Deoxy-D-ribose 5-phosphate. 2-Deoxy-D-ribose 5-phosphate + ADP <=> Deoxyribose + ATP (R02750, EC 2.7.1.15). Catalysed by ribokinase: D4A81_01020.

Modules complete in this genome:
Glucuronate degradation, glucuronate => pyruvate + glyceraldehyde-3P (M00061)
PRPP biosynthesis, ribose-5P => PRPP (M00005)
Pentose phosphate pathway, non-oxidative phase, fructose-6P => ribose-5P (M00007)
